A KEGG organism pathway
Organism: Candidatus Accumulibacter phosphatis (Prokaryotes > Bacteria > Betaproteobacteria > Accumulibacter)
Projected from a reference pathway through KEGG orthologs, so not all of it need apply to this organism.

## Reaction sequence 1
1. L-Serine => O-Acetyl-L-serine. L-Serine + Acetyl-CoA <=> O-Acetyl-L-serine + CoA (R00586, EC 2.3.1.30). Catalysed by serine O-acetyltransferase: CAP2UW1_2018.
2. O-Acetyl-L-serine + Hydrogen sulfide => L-Cysteine. O-Acetyl-L-serine + Hydrogen sulfide <=> L-Cysteine + Acetate (R00897, EC 2.5.1.47). Catalysed by cysteine synthase: CAP2UW1_4024, CAP2UW1_0445.

## Reaction sequence 2 (genes listed for only part of it)
1. S,S-Dimethyl-beta-propiothetin => 3-(Methylthio)propanoate. Reaction R10333. No gene is listed for this step.
2. 3-(Methylthio)propanoate => 3-(Methylthio)propanoyl-CoA. ATP + 3-(Methylthio)propanoate + CoA <=> AMP + Diphosphate + 3-(Methylthio)propanoyl-CoA (R10820, EC 6.2.1.44). Catalysed by 3-(methylthio)propionyl---CoA ligase: CAP2UW1_3174, CAP2UW1_1069.
3. 3-(Methylthio)propanoyl-CoA => 3-(Methylthio)acryloyl-CoA. 3-(Methylthio)propanoyl-CoA + Acceptor <=> 3-(Methylthio)acryloyl-CoA + Reduced acceptor (R11130, EC 1.3.99.41). Catalysed by 3-(methylsulfanyl)propanoyl-CoA dehydrogenase: CAP2UW1_2342, CAP2UW1_2441.
4. 3-(Methylthio)acryloyl-CoA => Methanethiol + Acetaldehyde. Reaction R10936. No gene is listed for this step.

## Further reactions
  Sulfate <=> Adenylyl sulfate. ATP + Sulfate <=> Diphosphate + Adenylyl sulfate (R00529, EC 2.7.7.4). Catalysed by sulfate adenylyltransferase subunit 1: CAP2UW1_1968; sulfate adenylyltransferase subunit 2: CAP2UW1_1969.
  3'-Phosphoadenylyl sulfate => Sulfite. Thioredoxin + 3'-Phosphoadenylyl sulfate <=> Thioredoxin disulfide + Sulfite + Adenosine 3',5'-bisphosphate (R02021, EC 1.8.4.8). Catalysed by phosphoadenosine phosphosulfate reductase: CAP2UW1_1970.
  Sulfite <=> Hydrogen sulfide. Hydrogen sulfide + 3 NADP+ + 3 H2O <=> Sulfite + 3 NADPH + 3 H+ (R00858, EC 1.8.1.2). Catalysed by sulfite reductase (NADPH) hemoprotein beta-component: CAP2UW1_1972.
  O-Succinyl-L-homoserine + Hydrogen sulfide => Succinate + L-Homocysteine. O-Succinyl-L-homoserine + Hydrogen sulfide <=> L-Homocysteine + Succinate (R01288, EC 2.5.1.-). Catalysed by O-succinylhomoserine sulfhydrylase: CAP2UW1_1237.
  Thiosulfate => Sulfite. Thiosulfate + Cyanide ion <=> Sulfite + Thiocyanate (R01931, EC 2.8.1.1). Catalysed by thiosulfate/3-mercaptopyruvate sulfurtransferase: CAP2UW1_4101.
  L-Homoserine => O-Succinyl-L-homoserine. Succinyl-CoA + L-Homoserine <=> CoA + O-Succinyl-L-homoserine (R01777, EC 2.3.1.46). Catalysed by homoserine O-acetyltransferase/O-succinyltransferase: CAP2UW1_0679.

## Other genes on the map
  CAP2UW1_4676: hypothetical protein [K02048]
  CAP2UW1_0775: sulfate ABC transporter, periplasmic sulfate-binding protein [K02048]
  CAP2UW1_0220: sulfate ABC transporter, periplasmic sulfate-binding protein [K23163]
  CAP2UW1_0221: sulfate ABC transporter, inner membrane subunit CysT [K02046]
  CAP2UW1_4675: hypothetical protein [K02046]
  CAP2UW1_0776: sulfate ABC transporter, inner membrane subunit CysT [K02046]
  CAP2UW1_0777: sulfate ABC transporter, inner membrane subunit CysW [K02047]
  CAP2UW1_0222: sulfate ABC transporter, inner membrane subunit CysW [K02047]
  CAP2UW1_4674: hypothetical protein [K02047]
  CAP2UW1_0223: sulfate ABC transporter, ATPase subunit [K02045; EC 7.3.2.3]
  CAP2UW1_0778: sulfate ABC transporter, ATPase subunit [K02045; EC 7.3.2.3]

## Compounds on the reference map, across all species
Acetate; Succinate; 3'-Phosphoadenylyl sulfate; Adenosine 3',5'-bisphosphate; Sulfate; L-Serine; Acetaldehyde; Sulfur; Sulfite; L-Cysteine; L-Homocysteine; Adenylyl sulfate; Taurine; L-Homoserine; Hydrogen sulfide; Thiosulfate; Methanethiol; Dimethyl sulfide; O-Acetyl-L-serine; O-Succinyl-L-homoserine; Trithionate; Tetrathionate; 2-(Methylthio)ethanesulfonate; S,S-Dimethyl-beta-propiothetin; 3-(Methylthio)propanoate; Dimethyl sulfone; Dimethyl sulfoxide; Methanesulfonic acid; Alkanesulfonate; S-Sulfanylglutathione; Polysulfide; 3-(Methylthio)propanoyl-CoA; 3-(Methylthio)acryloyl-CoA; Protein-trisulfide

The pathway described above: Sulfur metabolism - Candidatus Accumulibacter phosphatis
KEGG pathway app00920
Class: Metabolism > Energy metabolism

Sulfur is an essential element for life and the metabolism of organic sulfur compounds plays an important role in the global sulfur cycle. Sulfur occurs in various oxidation states ranging from +6 in sulfate to -2 in sulfide (H2S). Sulfate reduction can occur in both an energy consuming assimilatory pathway and an energy producing dissimilatory pathway. The assimilatory pathway, which is found in a wide range of organisms, produces reduced sulfur compounds for the biosynthesis of S-containing amino acids and does not lead to direct excretion of sulfide. In the dissimilatory pathway, which is restricted to obligatory anaerobic bacterial and archaeal lineages, sulfate (or sulfur) is the terminal electron acceptor of the respiratory chain producing large quantities of inorganic sulfide. Both pathways start from the activation of sulfate by reaction with ATP to form adenylyl sulfate (APS). In the assimilatory pathway APS is converted to 3'-phosphoadenylyl sulfate (PAPS) and then reduced to sulfite, and sulfite is further reduced to sulfide by the assimilatory sulfite reductase. In the dissimilatory pathway APS is directly reduced to sulfite, and sulfite is further reduced to sulfide by the dissimilatory sulfite reductase. The capacity for oxidation of sulfur is quite widespread among bacteria and archaea, comprising phototrophs and chemolithoautotrophs. The SOX (sulfur-oxidation) system is a well-known sulfur oxidation pathway and is found in both photosynthetic and non-photosynthetic sulfur-oxidizing bacteria. Green sulfur bacteria and purple sulfur bacteria carry out anoxygenic photosynthesis with reduced sulfur compounds such as sulfide and elemental sulfur, as well as thiosulfate (in some species with the SOX system), as the electron donor for photoautotrophic growth. In some chemolithoautotrophic sulfur oxidizers (such as Thiobacillus denitrificans), it has been suggested that dissimilatory sulfur reduction enzymes operate in the reverse direction, forming a sulfur oxidation pathway from sulfite to APS and then to sulfate.

## Modules complete in this genome
  Cysteine biosynthesis, serine => cysteine (M00021)

## Related pathways
  Glycine, serine and threonine metabolism; Cysteine and methionine metabolism; Methane metabolism; Other carbon fixation pathways
